Glycerolipid metabolism in unclassified Atopobiaceae (metagenomic species pangenome msp_1142)
Subsystem of Gut microbiome atlas model msp_1142, a genome-scale metabolic model of unclassified Atopobiaceae (metagenomic species pangenome msp_1142). It holds 10 reactions.
The model file names no subsystems; reactions are grouped by the subsystem or pathway that their identifiers have in BiGG, VMH, KEGG or MetaCyc, so a group may be only a fragment of its pathway.

1. Glycerol:NAD+ oxidoreductase, EC 1.1.1.6
   NADH + H+ + Glycerone => NAD + Glycerol  (cytosol)

2. ATP:glycerol 3-phosphotransferase, EC 2.7.1.30
   ATP + Glycerol => ADP + Glycerol-3-phosphate  (cytosol)

3. acyl-CoA:sn-glycerol-3-phosphate 1-O-acyltransferase, EC 2.3.1.15
   Glycerol-3-phosphate + Acyl-CoA => CoA + 1-Acyl-sn-glycerol 3-phosphate  (cytosol)

4. 1-acylglycerol-3-phosphate O-acyltransferase, EC 2.3.1.51
   1-Acyl-sn-glycerol 3-phosphate + Acyl-CoA => CoA + 1,2-diacyl-sn-glycerol 3-phosphate  (cytosol)

5. Glycerol:NAD+ oxidoreductase, EC 1.1.1.1, 1.1.1.2, 1.1.1.21, 1.1.1.72
   NADH + H+ + D-Glyceraldehyde => NAD + Glycerol  (cytosol)

6. Glycerol:NADP+ oxidoreductase, EC 1.1.1.1, 1.1.1.2, 1.1.1.21, 1.1.1.72
   NADPH + H+ + D-Glyceraldehyde => NADP + Glycerol  (cytosol)

7. Glycerol-ester acylhydrolase, EC 3.1.1.23, 3.1.1.79
   H2O + Glyceride => Carboxylic acid + H+ + Glycerol  (cytosol)

8. Phosphatidylglycerol:membrane-derived-oligosaccharide-D-glucose, EC 2.7.8.20
   Phosphatidylglycerol + Diglucosyl-diacylglycerol <=> 1,2-Diacyl-sn-glycerol + Glycerophosphoglycoglycerolipid  (cytosol)

9. ATP:1,2-diacylglycerol 3-phosphotransferase, EC 2.7.1.107
   ATP + 1,2-Diacyl-sn-glycerol => ADP + 1,2-diacyl-sn-glycerol 3-phosphate  (cytosol)

10. UDPglucose:1,2-diacylglycerol 3-D-glucosyltransferase, EC 2.4.1.157
   UDP-glucose + 1,2-Diacyl-sn-glycerol <=> UDP + Glcbeta1->3acyl2Gro  (cytosol)